MapMan bin: Protein translocation > chloroplast > inner envelope Sec2 post-import insertion system
Species: Setaria italica
Database: MapMan bin assignment (PLAZA 5.0)
Identifier: 23.1.4
Parent bin: Protein translocation > chloroplast
Child terms with annotated genes: Protein translocation > chloroplast > inner envelope Sec2 post-import insertion system > component SecA2 (1); Protein translocation > chloroplast > inner envelope Sec2 post-import insertion system > component SecY2 (1); Protein translocation > chloroplast > inner envelope Sec2 post-import insertion system > component SecE2 (1)

Protein translocation > chloroplast > inner envelope Sec2 post-import insertion system > component SecA2 (1):
- Seita.8G065000

Protein translocation > chloroplast > inner envelope Sec2 post-import insertion system > component SecY2 (1):
Seita.3G251700

Protein translocation > chloroplast > inner envelope Sec2 post-import insertion system > component SecE2 (1):
Seita.2G225000
